Glycolysis in Pseudoduganella lurida

Class: Carbohydrate degradation. Proteins placed by automatic annotation (unreviewed entries).

Sub-pathway: D-glyceraldehyde 3-phosphate and glycerone phosphate from D-glucose
Step 2 of 4: glucose-6-phosphate isomerase (EC 5.3.1.9). Genes: pgi (IP91_04210, A0A562QZ57)
  alpha-D-glucose 6-phosphate = beta-D-fructose 6-phosphate [RHEA:11816]
Step 3 of 4: diphosphate--fructose-6-phosphate 1-phosphotransferase (EC 2.7.1.90). Genes: pfp (IP91_01918, A0A562RAK8)
  beta-D-fructose 6-phosphate + diphosphate = beta-D-fructose 1,6-bisphosphate + phosphate + H(+) [RHEA:13613]
Step 4 of 4: fructose-bisphosphate aldolase (EC 4.1.2.13). Genes: IP91_01942 (A0A562RAN2)
  beta-D-fructose 1,6-bisphosphate = D-glyceraldehyde 3-phosphate + dihydroxyacetone phosphate [RHEA:14729]

Sub-pathway: D-glyceraldehyde 3-phosphate from glycerone phosphate
Step 1 of 1: triose-phosphate isomerase (EC 5.3.1.1). Genes: tpiA (IP91_02325, A0A562RBU7)
  D-glyceraldehyde 3-phosphate = dihydroxyacetone phosphate [RHEA:18585]

Sub-pathway: pyruvate from D-glyceraldehyde 3-phosphate
Step 2 of 5: phosphoglycerate kinase (EC 2.7.2.3). Genes: pgk (IP91_01940, A0A562RAM2)
  (2R)-3-phosphoglycerate + ATP = (2R)-3-phospho-glyceroyl phosphate + ADP [RHEA:14801]
Step 3 of 5: phosphoglycerate mutase (2,3-diphosphoglycerate-dependent) (EC 5.4.2.11); phosphoglycerate mutase (2,3-diphosphoglycerate-independent) (EC 5.4.2.12). Genes: gpmA (IP91_03926, A0A562R1Y6), gpmA (IP91_00165, A0A562RL02)
  (2R)-2-phosphoglycerate = (2R)-3-phosphoglycerate [RHEA:15901]
Step 4 of 5: phosphopyruvate hydratase (EC 4.2.1.11). Genes: eno (IP91_04261, A0A562QZB5), eno (IP91_00166, A0A562RJ95)
  (2R)-2-phosphoglycerate = phosphoenolpyruvate + H2O [RHEA:10164]
Step 5 of 5: pyruvate kinase (EC 2.7.1.40). Genes: IP91_01941 (A0A562RCG4)
  pyruvate + ATP = phosphoenolpyruvate + ADP + H(+) [RHEA:18157]
